# Sulfur relay system - Aurantiacibacter gangjinensis
KEGG pathway egn04122
Organism: Aurantiacibacter gangjinensis (Prokaryotes > Bacteria > Alphaproteobacteria > Aurantiacibacter)
Derived from the reference map by orthology, which does not show that the pathway is active here.
Class: Genetic Information Processing > Folding, sorting and degradation

Ubiquitin and ubiquitin-like proteins (Ubls) are signalling messengers that control many cellular functions, such as cell proliferation, apoptosis, and DNA repair. It is suggested that Ub-protein modification evolved from prokaryotic sulfurtransfer systems. Molybdenum cofactor (Moco) and thiamin are sulfur-containing cofactors whose biosynthesis includes a key sulfur transfer step that uses unique sulfur carrier proteins, MoaD and ThiS. Ubiquitin, MoaD, and ThiS are all structurally related proteins whose C-termini are activated through adenylation by homologous E1-like enzymes. s2T biosynthesis may share similar chemistry with Moco and thiamin synthesis. In Saccharomyces cerevisiae, Urm1 and Uba4 function as part of a ubl protein conjugation system, though they have sequence homology to bacterial sulfur-transfer enzymes and the ability to function in sulfur transfer.

## Interactions and regulation (reference wiring, genes placed by orthology)
* Key: -> activation, -| inhibition, => induced expression, =| repressed expression, --- binding, -+- dissociation, ..> indirect effect, -/- lost interaction, ... state change.
* BMF35_a2357 [iscS]/BMF35_a2358 [iscS] -> BMF35_a0152 [TST]
* BMF35_a1382 [moaD] --- BMF35_b0227 [moeB]
* BMF35_a1382 [moaD] -> BMF35_a1383 [MOCS2B]
* BMF35_a2357 [iscS]/BMF35_a2358 [iscS] -> BMF35_b0227 [moeB]

## Genes
* BMF35_a2357: Cysteine desulfurase [K04487; EC 2.8.1.7]
* BMF35_a2358: Cysteine desulfurase [K04487; EC 2.8.1.7]
* BMF35_a0152: Thiosulfate sulfurtransferase, rhodanese [K01011; EC 2.8.1.1, 2.8.1.2]
* BMF35_a0742: tRNA-specific 2-thiouridylase MnmA [K00566; EC 2.8.1.13]
* BMF35_a1383: Molybdenum cofactor biosynthesis protein MoaE [K03635; EC 2.8.1.12]
* BMF35_a1381: Molybdenum cofactor biosynthesis protein MoaA [K03639; EC 4.1.99.22]
* BMF35_a1382: Molybdenum cofactor biosynthesis protein MoaD [K03636]
* BMF35_b0227: Molybdopterin biosynthesis protein MoeA / Periplasmic molybdate-binding domain [K21029; EC 2.7.7.80]
* BMF35_a1981: Molybdenum cofactor biosynthesis protein MoaC [K03637; EC 4.6.1.17]
* BMF35_a2063: Molybdenum cofactor biosynthesis protein MoaB [K03638; EC 2.7.7.75]
